Multi-process regulation > RAM (Regulation of Ace2 and Morphogenesis) signalling > NDR-activator component (MOB1/2)
Triticum aestivum, MapMan bin assignment (PLAZA 5.0)

Identifier: 27.12.2
Parent bin: Multi-process regulation > RAM (Regulation of Ace2 and Morphogenesis) signalling

Genes assigned to this bin (12):
LOC123113288, LOC123117925, LOC123127270, LOC123130106, LOC123130107, LOC123135645, LOC123136886, LOC123140886, LOC123140887, LOC123144331, LOC123167015, LOC123180852
